159836.3 (emmamglass/ProbioticsAndWomensHealth): Tryptophan metabolism
Organism: Megasphaera hominis
8 reactions and 13 genes.
The model file names no subsystems; reactions are grouped by the subsystem or pathway that their identifiers have in BiGG, VMH, KEGG or MetaCyc, so a group may be only a fragment of its pathway.
The model names genes by KEGG entries, such as sld:T261_0279. These are probably homologs, not this organism's own genes.

1. 5-Hydroxyindoleacetaldehyde:NAD+ oxidoreductase (rxn33432_c), EC 1.2.1.3
   5-Hydroxyindoleacetaldehyde + H2O + NAD ⇌ 5-Hydroxyindoleacetate + NADH + 2 H+  (cytosol)
   Genes: sld:T261_0279 or med:MELS_1156

2. Indole-3-acetaldehyde:NAD+ oxidoreductase (rxn31901_c), EC 1.2.1.3
   Indoleacetaldehyde + H2O + NAD ⇌ Indoleacetate + NADH + 2 H+  (cytosol)
   Genes: sld:T261_0279 or med:MELS_1156

3. 3-Indoleacetonitrile aminohydrolase (rxn38356_c), EC 3.5.5.1
   3-Indoleacetonitrile + 2 H2O ⇌ NH3 + Indoleacetate  (cytosol)
   Genes: ges:VT84_22790 or mhw:ACT01_03835 or bsm:BSM4216_0250

4. Indole Acetamide Hydrolase (rxn38702_c), EC 3.5.1.4
   Indole-3-acetamide + H2O → NH3 + Indoleacetate  (cytosol)
   Genes: vei:Veis_0353 or lagg:B0E33_10030 or paea:R70723_07540 or cad:Curi_c17470

5. Arylformamidase (rxn34212_c), EC 3.5.1.9
   N-Formylkynurenine + H2O ⇌ L-Kynurenine + Formate + H+  (cytosol)
   Genes: orm:HTY61_11170 or mhw:ACT01_02475 or mhw:ACT01_02480

6. Aryl-formylamine amidohydrolase (rxn03362_c), EC 3.5.1.9
   5-Hydroxy-N-formylkynurenine + H2O ⇌ 5-Hydroxykynurenine + Formate + H+  (cytosol)
   Genes: orm:HTY61_11170 or mhw:ACT01_02475 or mhw:ACT01_02480

7. N-Formylanthranilate amidohydrolase (rxn00729_c), EC 3.5.1.9
   Formylanthranilate + H2O ⇌ Anthranilate + Formate + H+  (cytosol)
   Genes: orm:HTY61_11170 or mhw:ACT01_02475 or mhw:ACT01_02480

8. 2-Aminomuconate Aminohydrolase (rxn02743_c), EC 3.5.99.5
   o-Aminomuconate + H2O → 4-Oxalocrotonate + NH3  (cytosol)
   Genes: sufl:FIL70_14010

Genes: sld:T261_0279, med:MELS_1156, vei:Veis_0353, lagg:B0E33_10030, paea:R70723_07540, cad:Curi_c17470, orm:HTY61_11170, mhw:ACT01_02475, mhw:ACT01_02480, ges:VT84_22790, mhw:ACT01_03835, bsm:BSM4216_0250, sufl:FIL70_14010